Organism: Digitaria exilis
Source: MapMan bin assignment (PLAZA 5.0)

Genes assigned to this bin (2):
- Dexi5B01G0036250
- Dexi5A01G0036290

MapMan bin: Protein homeostasis > proteolysis > metallopeptidase activities > FtsH endopeptidase activities > FtsH mitochondrial protease complexes > FtsH3/10 matrix-AAA protease heterodimers > component prohibitin
Identifier: 19.4.5.8.1.2.2
Parent bin: Protein homeostasis > proteolysis > metallopeptidase activities > FtsH endopeptidase activities > FtsH mitochondrial protease complexes > FtsH3/10 matrix-AAA protease heterodimers
